L-histidine biosynthesis in Campylobacter aviculae

Class: Amino-acid biosynthesis. Proteins placed by automatic annotation (unreviewed entries).

Sub-pathway: L-histidine from 5-phospho-alpha-D-ribose 1-diphosphate
Step 5 of 9: imidazole glycerol-phosphate synthase (EC 4.3.2.10). Genes: CQA76_02515 (A0A4U7BUU8)
  5-[(5-phospho-1-deoxy-D-ribulos-1-ylimino)methylamino]-1-(5-phospho-beta-D-ribosyl)imidazole-4-carboxamide + L-glutamine = D-erythro-1-(imidazol-4-yl)glycerol 3-phosphate + 5-amino-1-(5-phospho-beta-D-ribosyl)imidazole-4-carboxamide + L-glutamate + H(+) [RHEA:24793]
Step 5 of 9: imidazole glycerol-phosphate synthase (EC 4.3.2.10); glutaminase (EC 3.5.1.2). Genes: hisH (CQA76_02520, A0A4U7BR60)
  5-[(5-phospho-1-deoxy-D-ribulos-1-ylimino)methylamino]-1-(5-phospho-beta-D-ribosyl)imidazole-4-carboxamide + L-glutamine = D-erythro-1-(imidazol-4-yl)glycerol 3-phosphate + 5-amino-1-(5-phospho-beta-D-ribosyl)imidazole-4-carboxamide + L-glutamate + H(+) [RHEA:24793]
  L-glutamine + H2O = L-glutamate + NH4(+) [RHEA:15889]
